Target: Krtap9-20
Organism: Mus musculus (translated from human by orthology)
Identifier: Q9D3H7

Regulation collected from pathway and interaction resources:
- E2f4 (Transcription factor E2F4) regulates transcription of Krtap9-20 [HTRIdb; PMID 17531812]
- Binding partners, no direction known: Adamtsl4 [HuRI, IntAct; PMID 25416956, 32296183]; Catsper1 [HuRI, IntAct; PMID 25416956, 32296183]; Creb5 [HuRI, IntAct; PMID 25416956, 32296183]; Glrx3 [HuRI, IntAct; PMID 25416956, 32296183]; Gm38119 [HuRI, IntAct; PMID 25416956, 29892012, 32296183]; Hoxa1 [HuRI, IntAct; PMID 25416956, 32296183]; Josd1 [HuRI, IntAct; PMID 25416956, 32296183]; Krtap10-10 [HuRI, IntAct; PMID 25416956, 32296183]; Krtap10-20 [HuRI, IntAct; PMID 25416956, 32296183]; Krtap10-21 [HuRI, IntAct; PMID 25416956, 32296183]; Krtap10-22 [HuRI, IntAct; PMID 25416956, 32296183]; Krtap10-23 [HuRI, IntAct; PMID 25416956, 32296183]; Krtap10-24 [HuRI, IntAct; PMID 25416956, 32296183]; Krtap10-25 [HuRI, IntAct; PMID 25416956, 32296183]; Krtap10-26 [HuRI, IntAct; PMID 25416956, 32296183]; Krtap10-27 [HuRI, IntAct; PMID 25416956, 32296183]; Krtap10-28 [HuRI, IntAct; PMID 25416956, 32296183]; Krtap10-29 [HuRI, IntAct; PMID 25416956, 32296183]; Krtap10-30 [HuRI, IntAct; PMID 25416956, 32296183]; Krtap10-31 [HuRI, IntAct; PMID 25416956, 32296183]; Krtap10-32 [HuRI, IntAct; PMID 25416956, 32296183]; Krtap10-33 [HuRI, IntAct; PMID 25416956, 32296183]; Krtap10-34 [HuRI, IntAct; PMID 25416956, 32296183]; Krtap10-4 [HuRI, IntAct; PMID 25416956, 32296183]; Krtap26-1 [HuRI, IntAct; PMID 25416956, 32296183]; Krtap4-13 [HuRI, IntAct; PMID 25416956, 32296183]; Krtap4-2 [HuRI, IntAct; PMID 25416956, 32296183]; Krtap4-24 [HuRI, IntAct; PMID 25416956, 32296183]; Krtap4-25 [HuRI, IntAct; PMID 25416956, 32296183]; Krtap4-26 [HuRI, IntAct; PMID 25416956, 32296183]
- Binding partners, no direction known: Krtap4-6 [HuRI, IntAct; PMID 25416956, 32296183]; Krtap4-7 [HuRI, IntAct; PMID 25416956, 32296183]; Krtap5-20 [HuRI, IntAct; PMID 25416956, 32296183]; Krtap5-21 [HuRI, IntAct; PMID 25416956, 32296183]; Krtap5-24 [HuRI, IntAct; PMID 25416956, 32296183]; Krtap5-25 [HuRI, IntAct; PMID 25416956, 32296183]; Krtap5-4 [HuRI, IntAct; PMID 25416956, 32296183]; Krtap5-5 [HuRI, IntAct; PMID 25416956, 32296183]; Krtap9-20 [HuRI, IntAct; PMID 25416956, 32296183]; Lce1a1 [HuRI, IntAct; PMID 25416956, 29892012, 32296183]; Lce1a2 [HuRI, IntAct; PMID 25416956, 29892012, 32296183]; Lce1b [HuRI, IntAct; PMID 25416956, 29892012, 32296183]; Lce1c [HuRI, IntAct; PMID 25416956, 29892012, 32296183]; Lce1d [HuRI, IntAct; PMID 25416956, 29892012, 32296183]; Lce1e [HuRI, IntAct; PMID 25416956, 29892012, 32296183]; Lce1f [HuRI, IntAct; PMID 25416956, 29892012, 32296183]; Lce1g [HuRI, IntAct; PMID 25416956, 29892012, 32296183]; Lce1i [HuRI, IntAct; PMID 25416956, 29892012, 32296183]; Lce1k [HuRI, IntAct; PMID 25416956, 29892012, 32296183]; Lce1l [HuRI, IntAct; PMID 25416956, 29892012, 32296183]; Lce3a [HuRI, IntAct; PMID 25416956, 32296183]; Lce3b [HuRI, IntAct; PMID 25416956, 32296183]; Lce3c [HuRI, IntAct; PMID 25416956, 32296183]; Lce3d [HuRI, IntAct; PMID 25416956, 32296183]; Lce3e [HuRI, IntAct; PMID 25416956, 32296183]; Lce3f [HuRI, IntAct; PMID 25416956, 32296183]; Ntaq1 [HuRI, IntAct; PMID 25416956, 32296183]; Nufip2 [HuRI, IntAct; PMID 25416956, 32296183]; Otx1 [HuRI, IntAct; PMID 25416956, 32296183]; Prkab2 [HuRI, IntAct; PMID 25416956, 32296183]
- Binding partners, no direction known: Ptpmt1 [HuRI, IntAct; PMID 25416956, 32296183]; Smcp [HuRI, IntAct; PMID 25416956, 32296183]